Glycerol degradation via glycerol kinase pathway in Tilletiopsis washingtonensis

Class: Polyol metabolism. Proteins placed by automatic annotation (unreviewed entries).

Other members. Genes: FA09DRAFT_336015 (A0A316ZLY9)
